One subsystem of Gut microbiome atlas model msp_0750, a genome-scale metabolic model of unclassified Lachnoclostridium (metagenomic species pangenome msp_0750): 6 reactions.
The model file names no subsystems; reactions are grouped by the subsystem or pathway that their identifiers have in BiGG, VMH, KEGG or MetaCyc, so a group may be only a fragment of its pathway.

- H2O + Selenomethionine <-> NH3 + 2-Oxobutyrate + Methaneselenol in the cytosol. Selenomethionine methanethiol-lyase (deaminating) (EC 4.4.1.11), no gene assigned.
- Selenocysteine + O-Succinylhomoserine <-> Succinate + H+ + Selenocystathionine in the cytosol. O-Succinyl-L-homoserine succinate-lyase (adding cysteine) (EC 2.5.1.48), no gene assigned.
- H2O + Selenocystathionine -> NH3 + Pyruvate + Selenohomocysteine in the cytosol. Selenocystathionine L-homocysteine-lyase (deaminating) (EC 4.4.1.8), no gene assigned.
- Selenocysteine + O-Phosphorylhomoserine <-> Phosphate + H+ + Selenocystathionine in the cytosol. O-Phosphorylhomoserine succinate-lyase (adding cysteine) (EC 2.5.1.48), no gene assigned.
- 3 NADPH + 3 H+ + Selenite -> 3 H2O + 3 NADP + Selenide in the cytosol. Hydrogen selenide:NADP+ oxidoreductase (EC 1.8.1.-), no gene assigned.
- H2O + ATP + Selenide <-> Phosphate + AMP + 2 H+ + Selenophosphate in the cytosol. ATP:selenide, water phosphotransferase (EC 2.7.9.3), no gene assigned.

Subsystem: Selenocompound metabolism